7-cyano-7-deazaguanine biosynthesis in Sphingomonas edaphi

Class: Purine metabolism. Proteins placed by automatic annotation (unreviewed entries).

Member: 7-carboxy-7-deazaguanine synthase (EC 4.3.99.3). Genes: queE (D3M59_09575, A0A418PZ03)
  6-carboxy-5,6,7,8-tetrahydropterin + H(+) = 7-carboxy-7-carbaguanine + NH4(+) [RHEA:27974]
Member: 7-cyano-7-deazaguanine synthase (EC 6.3.4.20). Genes: queC (D3M59_09570, A0A418PYS9)
  7-carboxy-7-carbaguanine + NH4(+) + 2 ATP = 7-cyano-7-carbaguanine + 2 AMP + 2 diphosphate + 2 H(+) [RHEA:27982]
